Target: Pglyrp2
Organism: Mus musculus (translated from human by orthology)
Identifier: Q8VCS0
Protein name: N-acetylmuramoyl-L-alanine amidase

Regulation collected from pathway and interaction resources:
Nfkb1 (Nuclear factor NF-kappa-B p105 subunit) induces transcription of Pglyrp2 [TRRUST, DoRothEA confidence D; PMID 16714290]
Sp1 induces transcription of Pglyrp2 [ExTRI, TRRUST, DoRothEA confidence D; PMID 16714290]